Lysine biosynthesis - Geobacillus kaustophilus
KEGG pathway gka00300
Organism: Geobacillus kaustophilus (Prokaryotes > Bacteria > Bacilli > Geobacillus)
Genes are placed on KEGG's reference pathway by orthology. The organism may not use every step.
Class: Metabolism > Amino acid metabolism

[Lysine biosynthesis, acetyl-DAP pathway, aspartate => lysine (module M00525, complete in this genome)]
1. L-Aspartate => 4-Phospho-L-aspartate. ATP + L-Aspartate <=> ADP + 4-Phospho-L-aspartate (R00480, EC 2.7.2.4). Catalysed by aspartate kinase: dapG (GK1276), GK3195.
2. 4-Phospho-L-aspartate => L-Aspartate 4-semialdehyde. L-Aspartate 4-semialdehyde + Orthophosphate + NADP+ <=> 4-Phospho-L-aspartate + NADPH + H+ (R02291, EC 1.2.1.11). Catalysed by aspartate-semialdehyde dehydrogenase: GK1275.
3. L-Aspartate 4-semialdehyde => (2S,4S)-4-Hydroxy-2,3,4,5-tetrahydrodipicolinate. L-Aspartate 4-semialdehyde + Pyruvate <=> (2S,4S)-4-Hydroxy-2,3,4,5-tetrahydrodipicolinate + H2O (R10147, EC 4.3.3.7). Catalysed by 4-hydroxy-tetrahydrodipicolinate synthase: dapA (GK1277), GK3032.
4. (2S,4S)-4-Hydroxy-2,3,4,5-tetrahydrodipicolinate => 2,3,4,5-Tetrahydrodipicolinate. 2,3,4,5-Tetrahydrodipicolinate + NAD+ + H2O <=> (2S,4S)-4-Hydroxy-2,3,4,5-tetrahydrodipicolinate + NADH + H+ (R04198, EC 1.17.1.8). Catalysed by 4-hydroxy-tetrahydrodipicolinate reductase: GK2185. Alternatively: 2,3,4,5-Tetrahydrodipicolinate + NADP+ + H2O <=> (2S,4S)-4-Hydroxy-2,3,4,5-tetrahydrodipicolinate + NADPH + H+ (R04199, EC 1.17.1.8). Catalysed by 4-hydroxy-tetrahydrodipicolinate reductase: GK2185.
5. 2,3,4,5-Tetrahydrodipicolinate => N-Acetyl-L-2-amino-6-oxopimelate. 2,3,4,5-Tetrahydrodipicolinate + Acetyl-CoA + H2O <=> N-Acetyl-L-2-amino-6-oxopimelate + CoA (R04364, EC 2.3.1.89). Catalysed by tetrahydrodipicolinate N-acetyltransferase: GK1049.
6. N-Acetyl-L-2-amino-6-oxopimelate => N6-Acetyl-LL-2,6-diaminoheptanedioate. N6-Acetyl-LL-2,6-diaminoheptanedioate + 2-Oxoglutarate <=> N-Acetyl-L-2-amino-6-oxopimelate + L-Glutamate (R04467, EC 2.6.1.-). Catalysed by aminotransferase: GK1035.
7. N6-Acetyl-LL-2,6-diaminoheptanedioate <=> LL-2,6-Diaminoheptanedioate. N6-Acetyl-LL-2,6-diaminoheptanedioate + H2O <=> Acetate + LL-2,6-Diaminoheptanedioate (R02733, EC 3.5.1.47). Catalysed by N-acetyldiaminopimelate deacetylase: GK1050.
8. LL-2,6-Diaminoheptanedioate <=> meso-2,6-Diaminoheptanedioate (R02735, EC 5.1.1.7). Catalysed by diaminopimelate epimerase: GK2957.
9. meso-2,6-Diaminoheptanedioate => L-Lysine. meso-2,6-Diaminoheptanedioate <=> L-Lysine + CO2 (R00451, EC 4.1.1.20). Catalysed by diaminopimelate decarboxylase: GK2300.

[Lysine biosynthesis, succinyl-DAP pathway, aspartate => lysine (module M00016, partly present)]
1. L-Aspartate => 4-Phospho-L-aspartate. Reaction R00480 (dapG, GK3195), as in step 1 of module M00525.
2. 4-Phospho-L-aspartate => L-Aspartate 4-semialdehyde. Reaction R02291 (GK1275), as in step 2 of module M00525.
3. L-Aspartate 4-semialdehyde => (2S,4S)-4-Hydroxy-2,3,4,5-tetrahydrodipicolinate. Reaction R10147 (dapA, GK3032), as in step 3 of module M00525.
4. (2S,4S)-4-Hydroxy-2,3,4,5-tetrahydrodipicolinate => 2,3,4,5-Tetrahydrodipicolinate. Reaction R04198 (GK2185), as in step 4 of module M00525. Alternatively: Reaction R04199 (GK2185), as in step 4 of module M00525.
5. 2,3,4,5-Tetrahydrodipicolinate => N-Succinyl-2-L-amino-6-oxoheptanedioate. Reaction R04365. No gene is listed for this step.
6. N-Succinyl-2-L-amino-6-oxoheptanedioate <=> N-Succinyl-LL-2,6-diaminoheptanedioate. N-Succinyl-LL-2,6-diaminoheptanedioate + 2-Oxoglutarate <=> N-Succinyl-2-L-amino-6-oxoheptanedioate + L-Glutamate (R04475, EC 2.6.1.17). Catalysed by acetylornithine/N-succinyldiaminopimelate aminotransferase: GK0793.
7. N-Succinyl-LL-2,6-diaminoheptanedioate => LL-2,6-Diaminoheptanedioate. N-Succinyl-LL-2,6-diaminoheptanedioate + H2O <=> Succinate + LL-2,6-Diaminoheptanedioate (R02734, EC 3.5.1.18). Catalysed by succinyl-diaminopimelate desuccinylase: GK2831.
8. LL-2,6-Diaminoheptanedioate <=> meso-2,6-Diaminoheptanedioate. Reaction R02735 (GK2957), as in step 8 of module M00525.
9. meso-2,6-Diaminoheptanedioate => L-Lysine. Reaction R00451 (GK2300), as in step 9 of module M00525.

[Further reactions]
* 2,3,4,5-Tetrahydrodipicolinate <=> LL-2,6-Diaminoheptanedioate. LL-2,6-Diaminoheptanedioate + 2-Oxoglutarate <=> 2,3,4,5-Tetrahydrodipicolinate + L-Glutamate + H2O (R07613, EC 2.6.1.83). Catalysed by LL-diaminopimelate aminotransferase: GK0372, GK1779.
* meso-2,6-Diaminoheptanedioate => UDP-N-acetylmuramoyl-L-alanyl-gamma-D-glutamyl-meso-2,6-diaminopimelate. ATP + UDP-N-acetylmuramoyl-L-alanyl-D-glutamate + meso-2,6-Diaminoheptanedioate <=> ADP + Orthophosphate + UDP-N-acetylmuramoyl-L-alanyl-gamma-D-glutamyl-meso-2,6-diaminopimelate (R02788, EC 6.3.2.13). Catalysed by UDP-N-acetylmuramoyl-L-alanyl-D-glutamate--2,6-diaminopimelate ligase: murE (GK1115).
* UDP-N-acetylmuramoyl-L-alanyl-gamma-D-glutamyl-meso-2,6-diaminopimelate => UDP-N-acetylmuramoyl-L-alanyl-D-glutamyl-6-carboxy-L-lysyl-D-alanyl-D-alanine. ATP + UDP-N-acetylmuramoyl-L-alanyl-gamma-D-glutamyl-meso-2,6-diaminopimelate + D-Alanyl-D-alanine <=> ADP + Orthophosphate + UDP-N-acetylmuramoyl-L-alanyl-D-glutamyl-6-carboxy-L-lysyl-D-alanyl-D-alanine (R04617, EC 6.3.2.10). Catalysed by UDP-N-acetylmuramoyl-tripeptide--D-alanyl-D-alanine ligase: murF (GK0224).
* L-Homoserine <=> L-Aspartate 4-semialdehyde. L-Homoserine + NAD+ <=> L-Aspartate 4-semialdehyde + NADH + H+ (R01773, EC 1.1.1.3). Catalysed by homoserine dehydrogenase: GK2964.
* L-Homoserine <=> L-Aspartate 4-semialdehyde. L-Homoserine + NADP+ <=> L-Aspartate 4-semialdehyde + NADPH + H+ (R01775, EC 1.1.1.3). Catalysed by homoserine dehydrogenase: GK2964.

[Modules complete in this genome]
* Lysine biosynthesis, DAP aminotransferase pathway, aspartate => lysine (M00527)
* Lysine biosynthesis, acetyl-DAP pathway, aspartate => lysine (M00525)
